# RNA processing > RNA modification > acetylation > adaptor protein

Organism: Schrenkiella parvula
Source: MapMan bin assignment (PLAZA 5.0)

Genes assigned to this bin (1):
- Sp6g31230

Identifier: 16.5.9.2
Parent bin: RNA processing > RNA modification > acetylation
